Path2Models BMID000000140887: Aflatoxin biosynthesis
Organism: Monosiga brevicollis MX1
1 reaction and 1 gene.
The model assigns no subsystems; reactions are grouped by the KEGG pathway of their KEGG reaction, so a group may be only a fragment of its pathway. Arrows are two-way because the pipeline did not curate directions.

1. Acetyl-CoA:carbon-dioxide ligase (ADP-forming), EC 6.4.1.2
   H(+) + malonyl-CoA(5-) + ADP + phosphate <=> acetyl-CoA(4-) + ATP + bicarbonate  (intracellular)
   Genes: MONBRDRAFT_10823